Interferon gamma signaling

Organism: Rattus norvegicus
Source: Reactome R-RNO-877300; GO: type II interferon-mediated signaling pathway (GO:0060333)

Inferred computationally, by protein orthology, from the curated human pathway; names of forms and residue numbers follow that pathway's proteins.

References, PMID: 18929502, 9462485, 14525967, 9143700

Parent pathway: Interferon Signaling
Child pathways:
- Regulation of IFNG signaling
- IFNG signaling activates MAPKs

Steps, following the curated links (steps without a link are placed after those that make their inputs):

Reaction 1: IFNG dimer binds IFNGR
Inputs: IFNG dimer [extracellular region] + IFNGR1:JAK1:INFGR2:JAK2 [plasma membrane]
Outputs: IFNG:IFNGR1:JAK1:IFNGR2:JAK2 [plasma membrane]
Where:
  IFNG dimer = complex of 2 IFNG
  IFNGR1:JAK1:INFGR2:JAK2 = complex of 2 IFNGR1:JAK1, 2 IFNGR2:JAK2
  IFNGR1:JAK1 = complex of IFNGR1, A0A8I6AM23
  IFNGR2:JAK2 = complex of Jak2, IFNGR2
  IFNG:IFNGR1:JAK1:IFNGR2:JAK2 = complex of IFNG dimer, IFNGR1:JAK1:INFGR2:JAK2
References, PMID: 10986460, 16467876, 7615558, 1396683, 7673114, 8550631, 7617032, 12438563
Next: step 2

Reaction 2: Phosphorylation of JAK2
Inputs: 2 ATP [cytosol] + IFNG:IFNGR1:JAK1:IFNGR2:JAK2 [plasma membrane]
Outputs: IFNG:IFNGR1:JAK1:IFNGR2:p-JAK2 [plasma membrane] + 2 ADP [cytosol]
Enzyme or catalyst: IFNG:IFNGR1:JAK1:IFNGR2:JAK2 [plasma membrane], protein tyrosine kinase activity (active unit: Jak2) (EC 2.7.10.2)
Where:
  IFNG:IFNGR1:JAK1:IFNGR2:p-JAK2 = complex of IFNGR complex with p-JAK2, IFNG dimer
  IFNGR complex with p-JAK2 = complex of 2 IFNGR1:JAK1, 2 IFNGR2:p-JAK2
  IFNGR2:p-JAK2 = complex of IFNGR2, p-Y1007-Jak2
  p-Y1007-Jak2: with O4'-phospho-L-tyrosine at 1007
References, PMID: 20304997, 9111318, 15530433, 15143187
Next: step 3
Leads on, in another pathway, to: SOCS-1 and SOCS-3 binds to p-JAK2 (in Regulation of IFNG signaling)

Reaction 3: Transphosphorylation of JAK1
Inputs: IFNG:IFNGR1:JAK1:IFNGR2:p-JAK2 [plasma membrane] + 2 ATP [cytosol]
Outputs: IFNG:IFNGR1:p-JAK1:IFNGR2:p-JAK2 [plasma membrane] + 2 ADP [cytosol]
Enzyme or catalyst: IFNG:IFNGR1:JAK1:IFNGR2:p-JAK2 [plasma membrane], protein tyrosine kinase activity (active unit: p-Y1007-Jak2) (EC 2.7.10.2)
Inhibitors (-): PTPN6 [cytosol] | IFNG:IFNGR1:JAK1:IFNGR2:p-JAK2:SOCS-1/-3 [plasma membrane]
Where:
  IFNG:IFNGR1:p-JAK1:IFNGR2:p-JAK2 = complex of IFNG dimer, IFNGR complex with p-JAK
  IFNGR complex with p-JAK = complex of 2 IFNGR2:p-JAK2, 2 IFNGR1:p-JAK1
  IFNGR1:p-JAK1 = complex of IFNGR1, p-Y-JAK1 homologue A0A8I6AM23
  p-Y-JAK1 homologue A0A8I6AM23: with O4'-phospho-L-tyrosine
  IFNG:IFNGR1:JAK1:IFNGR2:p-JAK2:SOCS-1/-3 = complex of IFNG:IFNGR1:JAK1:IFNGR2:p-JAK2, SOCS-1 and SOCS-3
  SOCS-1 and SOCS-3 = any of SOCS1, SOCS3
References, PMID: 8631301, 14525967
Next: step 4, step 10
Leads on, in another pathway, to: Activated JAK1 binds RAF1 (in IFNG signaling activates MAPKs)

Reaction 4: Phosphorylation of IFNGR1 by JAK kinases
Inputs: IFNG:IFNGR1:p-JAK1:IFNGR2:p-JAK2 [plasma membrane] + 2 ATP [cytosol]
Outputs: IFNG:p-IFNGR1:p-JAK1:IFNGR2:p-JAK2 [plasma membrane] + 2 ADP [cytosol]
Enzyme or catalyst: IFNG:IFNGR1:p-JAK1:IFNGR2:p-JAK2 [plasma membrane], protein tyrosine kinase activity (active unit: p-Y-JAK1 homologue A0A8I6AM23) (EC 2.7.10.2)
Where:
  IFNG:p-IFNGR1:p-JAK1:IFNGR2:p-JAK2 = complex of IFNG dimer, p-IFNGR1:pJAK1:IFNGR2:p-JAK2
  p-IFNGR1:pJAK1:IFNGR2:p-JAK2 = complex of 2 p-IFNGR1:p-JAK1, 2 IFNGR2:p-JAK2
  p-IFNGR1:p-JAK1 = complex of p-Y-JAK1 homologue A0A8I6AM23, phospho-Ifngr1
  phospho-Ifngr1: with O4'-phospho-L-tyrosine at 457
References, PMID: 14525967, 7514165, 16237089, 9143700
Next: step 5

Reaction 5: Binding of STAT1 to p-IFNGR1
Inputs: IFNG:p-IFNGR1:p-JAK1:IFNGR2:p-JAK2 [plasma membrane] + 2 STAT1-1 (Stat4) [cytosol]
Outputs: STAT1 bound to p-IFNGR1 [plasma membrane]
Where:
  STAT1 bound to p-IFNGR1 = complex of IFNG:p-IFNGR1:p-JAK1:IFNGR2:p-JAK2, 2 STAT1-1 (Stat4)
References, PMID: 7796299, 8156998, 12040185
Next: step 6

Reaction 6: Phosphorylation of STAT1 by JAK kinases
Inputs: 2 ATP [cytosol] + STAT1 bound to p-IFNGR1 [plasma membrane]
Outputs: p-STAT1(Y701) bound to p-IFNGR1 [plasma membrane] + 2 ADP [cytosol]
Enzyme or catalyst: STAT1 bound to p-IFNGR1 [plasma membrane], protein tyrosine kinase activity (active unit: p-Y1007-Jak2) (EC 2.7.10.2)
Where:
  p-STAT1(Y701) bound to p-IFNGR1 = complex of IFNG:p-IFNGR1:p-JAK1:IFNGR2:p-JAK2, p-Y701-STAT1-1 dimer
  p-Y701-STAT1-1 dimer = complex of 2 phospho-Stat1 (Stat4)(1-750) {O4'-phospho-L-tyrosine at 701}
References, PMID: 7690989, 8631301, 7657660, 12040185
Next: step 7

Reaction 7: Phosphorylation of STAT1 at Ser727
Inputs: p-STAT1(Y701) bound to p-IFNGR1 [plasma membrane] + 2 ATP [cytosol]
Outputs: p-STAT1 dimer bound to p-IFNGR1 [plasma membrane] + 2 ADP [cytosol]
Enzyme or catalyst: CaMKII and PKC-delta [cytosol], diacylglycerol-dependent, calcium-independent serine/threonine kinase activity (EC 2.7.11.13)
Where:
  p-STAT1 dimer bound to p-IFNGR1 = complex of IFNG-activated factor (GAF), IFNG:p-IFNGR1:p-JAK1:IFNGR2:p-JAK2
  IFNG-activated factor (GAF) = complex of 2 phospho-Stat1 (Stat4)(1-750) {O4'-phospho-L-tyrosine at 701, O-phospho-L-serine at 727}
  CaMKII and PKC-delta = any of CaMKII, PRKCD
  CaMKII = complex of 8 CaMKII alpha/beta, 4 CaMKII delta/gamma
  CaMKII alpha/beta = any of p-T286-Camk2a, p-T287-CAMK2B (Camk2b)
  p-T286-Camk2a: with O-phospho-L-threonine at 286
  p-T287-CAMK2B (Camk2b): with O-phospho-L-threonine at 287
  CaMKII delta/gamma = any of p-T287-CAMK2G (Camk2g), p-T287-CAMK2D (Camk2d)
  p-T287-CAMK2G (Camk2g): with O-phospho-L-threonine at 287
  p-T287-CAMK2D (Camk2d): with O-phospho-L-threonine at 287
References, PMID: 11972023, 15322115
Next: step 8

Reaction 8: Release of STAT1 dimer from active receptor unit
Inputs: p-STAT1 dimer bound to p-IFNGR1 [plasma membrane]
Outputs: IFNG-activated factor (GAF) [cytosol] + IFNG:p-IFNGR1:p-JAK1:IFNGR2:p-JAK2 [plasma membrane]
References, PMID: 7510216, 12915721, 18591661
Next: step 9

Reaction 9: Translocation of STAT1 dimer to nucleus
Inputs: IFNG-activated factor (GAF) [cytosol]
Outputs: p-STAT1 homodimer [nucleoplasm]
Where:
  p-STAT1 homodimer = complex of 2 phospho-Stat1 (Stat4)(1-750) {O4'-phospho-L-tyrosine at 701, O-phospho-L-serine at 727}
References, PMID: 7510216, 10982844, 12915721
Leads on, in another pathway, to: PIAS1 binds p-STAT1 dimer (in Regulation of IFNG signaling); Dephosphorylation of p-STAT1 dimer by nuclear isoform of TCPTP (in Regulation of IFNG signaling)

Reaction 10: JAK2-activated MAPKs phosphorylate YBX1
Inputs: YBX1 + 2 ATP
Outputs: phospho-Ybx1 + 2 ADP
Compartment: cytosol
Enzyme or catalyst: p-ERK dimer, protein serine/threonine kinase activity (EC 2.7.11.-)
Positive regulators: IFNG:IFNGR1:p-JAK1:IFNGR2:p-JAK2 [plasma membrane]
Where:
  phospho-Ybx1: with O-phospho-L-serine at 32, O-phospho-L-serine at 36
  p-ERK dimer = any of p-T202, Y204 MAPK3 dimer, p-T185,Y187 MAPK1 dimer
  p-T202, Y204 MAPK3 dimer = complex of 2 p-T202,Y204-MAPK3 (Mapk3)
  p-T202,Y204-MAPK3 (Mapk3): with O-phospho-L-threonine at 202, O4'-phospho-L-tyrosine at 204
  p-T185,Y187 MAPK1 dimer = complex of 2 p-T185,Y187-MAPK1 (Mapk1)
  p-T185,Y187-MAPK1 (Mapk1): with O-phospho-L-threonine at 185, O4'-phospho-L-tyrosine at 187
References, PMID: 16278212, 12446674, 33239784
Follows, from another pathway: JAK1-activated RAF1 phosphorylates MAPKs (in IFNG signaling activates MAPKs)
Next: step 11

Reaction 11: Phosphorylated YBX1 translocates to the nucleus
Inputs: phospho-Ybx1 [cytosol]
Outputs: phospho-Ybx1 [nucleoplasm]
References, PMID: 12446674, 33239784

Reaction 12: IFNGR1:JAK1:INFGR2:JAK2 binds JAK1,2 inhibitors
Inputs: JAK1,2 inhibitors [cytosol] + IFNGR1:JAK1:INFGR2:JAK2 [plasma membrane]
Outputs: IFNGR1:JAK1:INFGR2:JAK2:JAK1,2 inhibitors [plasma membrane]
Where:
  JAK1,2 inhibitors = any of LY3009104, INC424, CP-690550, delgocitinib
  LY3009104 = baricitinib [Guide to Pharmacology:7792]
  INC424 = ruxolitinib [Guide to Pharmacology:5688]
  CP-690550 = tofacitinib [Guide to Pharmacology:5677]
  delgocitinib = delgocitinib [Guide to Pharmacology:9619]
  IFNGR1:JAK1:INFGR2:JAK2:JAK1,2 inhibitors = complex of JAK1,2 inhibitors, IFNGR1:JAK1:INFGR2:JAK2
References, PMID: 23061660, 20130243, 20363976, 32278797, 24417533, 32032529

Reaction 13: IFNG dimer binds IFNG inhibitors
Inputs: IFNG dimer + IFNG inhibitors
Outputs: IFNG dimer:IFNG inhibitors
Compartment: extracellular region
Where:
  IFNG inhibitors = any of emapalumab (9295), fontolizumab (9847)
  IFNG dimer:IFNG inhibitors = complex of IFNG dimer, IFNG inhibitors
References, PMID: 15388922, 19637334, 20049711, 16507585, 30617216

Genes (sub-pathways included) (23): 9295, 9847, A0A8I6AM23, Camk2a, Camk2b, Camk2d, Camk2g, Ifng, Ifngr1, Ifngr2, Jak2, Mapk1, Mapk3, Pias1, Prkcd, Ptpn2, Ptpn6, Raf1, Socs1, Socs3, Stat4, Sumo1, Ybx1